# Mrps23
Organism: Mus musculus (translated from human by orthology)
Evidence: text mining, prediction, high-throughput screens or automatic expansion of pathway diagrams; not curated as such by hand
Identifier: Q8VE22
Protein name: Small ribosomal subunit protein mS23

Text-mined or predicted regulation:
1. Esr1 (Estrogen receptor) regulates transcription of Mrps23 [HTRIdb, PAZAR, DoRothEA confidence D; PMID 18414489]
2. Transcription factors without a cited paper, each regulates transcription of Mrps23: Cebpa, Ctcf, E2f4, Egr1, Ets1, Foxa1, Foxp1, Gata3, Hnf4a, Stat1, Tfap2c, Znf263 [PAZAR, DoRothEA confidence D]; E2f1 [RegNetwork, TRED, DoRothEA confidence D]; Gabpa, Nr2c2, Srf [ENCODE-proximal]